Pathway: Terpenoid backbone biosynthesis - Evansella cellulosilytica
KEGG pathway bco00900
Organism: Evansella cellulosilytica (Prokaryotes > Bacteria > Bacilli > Evansella)
Projected from a reference pathway through KEGG orthologs, so not all of it need apply to this organism.
Class: Metabolism > Metabolism of terpenoids and polyketides

C5 isoprenoid biosynthesis, non-mevalonate pathway (module M00096, complete in this genome)
Step 1: D-Glyceraldehyde 3-phosphate + Pyruvate <=> 1-Deoxy-D-xylulose 5-phosphate. Pyruvate + D-Glyceraldehyde 3-phosphate <=> 1-Deoxy-D-xylulose 5-phosphate + CO2 (R05636, EC 2.2.1.7). Catalysed by 1-deoxy-D-xylulose-5-phosphate synthase: Bcell_1719.
Step 2: 1-Deoxy-D-xylulose 5-phosphate => 2-C-Methyl-D-erythritol 4-phosphate. 2-C-Methyl-D-erythritol 4-phosphate + NADP+ <=> 1-Deoxy-D-xylulose 5-phosphate + NADPH + H+ (R05688, EC 1.1.1.267). Catalysed by 1-deoxy-D-xylulose-5-phosphate reductoisomerase: Bcell_2464.
Step 3: 2-C-Methyl-D-erythritol 4-phosphate => 4-(Cytidine 5'-diphospho)-2-C-methyl-D-erythritol. 2-C-Methyl-D-erythritol 4-phosphate + CTP <=> 4-(Cytidine 5'-diphospho)-2-C-methyl-D-erythritol + Diphosphate (R05633, EC 2.7.7.60). Catalysed by 2-C-methyl-D-erythritol 4-phosphate cytidylyltransferase: Bcell_0091.
Step 4: 4-(Cytidine 5'-diphospho)-2-C-methyl-D-erythritol => 2-Phospho-4-(cytidine 5'-diphospho)-2-C-methyl-D-erythritol. 4-(Cytidine 5'-diphospho)-2-C-methyl-D-erythritol + ATP <=> 2-Phospho-4-(cytidine 5'-diphospho)-2-C-methyl-D-erythritol + ADP (R05634, EC 2.7.1.148). Catalysed by 4-diphosphocytidyl-2-C-methyl-D-erythritol kinase: Bcell_0046.
Step 5: 2-Phospho-4-(cytidine 5'-diphospho)-2-C-methyl-D-erythritol => 2-C-Methyl-D-erythritol 2,4-cyclodiphosphate. 2-Phospho-4-(cytidine 5'-diphospho)-2-C-methyl-D-erythritol <=> 2-C-Methyl-D-erythritol 2,4-cyclodiphosphate + CMP (R05637, EC 4.6.1.12). Catalysed by 2-C-methyl-D-erythritol 2,4-cyclodiphosphate synthase: Bcell_0092.
Step 6: 2-C-Methyl-D-erythritol 2,4-cyclodiphosphate => 1-Hydroxy-2-methyl-2-butenyl 4-diphosphate. 2-C-Methyl-D-erythritol 2,4-cyclodiphosphate + 2 Reduced ferredoxin <=> 1-Hydroxy-2-methyl-2-butenyl 4-diphosphate + H2O + 2 Oxidized ferredoxin (R08689, EC 1.17.7.1). Catalysed by (E)-4-hydroxy-3-methylbut-2-enyl-diphosphate synthase: Bcell_1638. Alternatively: 1-Hydroxy-2-methyl-2-butenyl 4-diphosphate + H2O + Oxidized flavodoxin <=> 2-C-Methyl-D-erythritol 2,4-cyclodiphosphate + Reduced flavodoxin (R10859, EC 1.17.7.3). Catalysed by (E)-4-hydroxy-3-methylbut-2-enyl-diphosphate synthase: Bcell_1638.
Step 7: 1-Hydroxy-2-methyl-2-butenyl 4-diphosphate => Isopentenyl diphosphate. 1-Hydroxy-2-methyl-2-butenyl 4-diphosphate + 2 Reduced ferredoxin + 2 H+ <=> Isopentenyl diphosphate + 2 Oxidized ferredoxin + H2O (R05884, EC 1.17.7.4). Catalysed by 4-hydroxy-3-methylbut-2-en-1-yl diphosphate reductase: Bcell_1622.
Step 8: Isopentenyl diphosphate <=> Dimethylallyl diphosphate (R01123, EC 5.3.3.2). Catalysed by isopentenyl-diphosphate Delta-isomerase: Bcell_1852.

C10-C20 isoprenoid biosynthesis, bacteria (module M00364, complete in this genome)
Step 1: Dimethylallyl diphosphate + Isopentenyl diphosphate => Geranyl diphosphate. Dimethylallyl diphosphate + Isopentenyl diphosphate <=> Diphosphate + Geranyl diphosphate (R01658, EC 2.5.1.1). Catalysed by geranylgeranyl diphosphate synthase, type II: Bcell_1717.
Step 2: Geranyl diphosphate + Isopentenyl diphosphate => trans,trans-Farnesyl diphosphate. Geranyl diphosphate + Isopentenyl diphosphate <=> Diphosphate + trans,trans-Farnesyl diphosphate (R02003, EC 2.5.1.10). Catalysed by geranylgeranyl diphosphate synthase, type II: Bcell_1717.
Step 3: trans,trans-Farnesyl diphosphate + Isopentenyl diphosphate => Geranylgeranyl diphosphate. trans,trans-Farnesyl diphosphate + Isopentenyl diphosphate <=> Diphosphate + Geranylgeranyl diphosphate (R02061, EC 2.5.1.29). Catalysed by geranylgeranyl diphosphate synthase, type II: Bcell_1717.

Further reactions
- Acetyl-CoA <=> Acetoacetyl-CoA. 2 Acetyl-CoA <=> CoA + Acetoacetyl-CoA (R00238, EC 2.3.1.9). Catalysed by acetyl-CoA C-acetyltransferase: Bcell_4117.
- trans-Anhydromevalonate 5-phosphate => Isopentenyl phosphate. trans-Anhydromevalonate 5-phosphate <=> Isopentenyl phosphate + CO2 (R12895, EC 4.1.1.126). Catalysed by flavin prenyltransferase: Bcell_1868.
- 1-Hydroxy-2-methyl-2-butenyl 4-diphosphate => Dimethylallyl diphosphate. Dimethylallyl diphosphate + 2 Oxidized ferredoxin + H2O <=> 1-Hydroxy-2-methyl-2-butenyl 4-diphosphate + 2 Reduced ferredoxin + 2 H+ (R08210, EC 1.17.7.4). Catalysed by 4-hydroxy-3-methylbut-2-en-1-yl diphosphate reductase: Bcell_1622.
- trans,trans-Farnesyl diphosphate => di-trans,poly-cis-Undecaprenyl diphosphate. trans,trans-Farnesyl diphosphate + 8 Isopentenyl diphosphate <=> di-trans,poly-cis-Undecaprenyl diphosphate + 8 Diphosphate (R06447, EC 2.5.1.31). Catalysed by undecaprenyl diphosphate synthase: Bcell_2466.
- trans,trans-Farnesyl diphosphate => all-trans-Heptaprenyl diphosphate. trans,trans-Farnesyl diphosphate + 4 Isopentenyl diphosphate <=> all-trans-Heptaprenyl diphosphate + 4 Diphosphate (R09247, EC 2.5.1.30). Catalysed by heptaprenyl diphosphate synthase component 1: Bcell_1865; heptaprenyl diphosphate synthase component 2: Bcell_1870.
- S-Farnesyl protein => Protein C-terminal S-farnesyl-L-cysteine. S-Farnesyl protein + H2O <=> Protein C-terminal S-farnesyl-L-cysteine + Peptide (R09845, EC 3.4.24.84). Catalysed by STE24 endopeptidase: Bcell_0528.

Modules complete in this genome
- C10-C20 isoprenoid biosynthesis, bacteria (M00364)
- C5 isoprenoid biosynthesis, non-mevalonate pathway (M00096)
